UDP-alpha-D-xylose biosynthesis in Pararhodospirillum oryzae

Class: Nucleotide-sugar biosynthesis. Proteins placed by automatic annotation (unreviewed entries).

Other members. Genes: ROR02_16690 (A0A512H7Z0)
